Fatty acid beta-oxidation in Vibrio furnissii

Class: Lipid metabolism. Proteins placed by automatic annotation (unreviewed entries).

Member: enoyl-CoA hydratase (EC 4.2.1.17); 3-hydroxyacyl-CoA dehydrogenase (EC 1.1.1.35); 3-hydroxybutyryl-CoA epimerase (EC 5.1.2.3). Genes: fadJ (AMR76_12570, A0A0Q2SD16)
  a (3S)-3-hydroxyacyl-CoA = a (2E)-enoyl-CoA + H2O [RHEA:16105]
  a (3S)-3-hydroxyacyl-CoA + NAD(+) = a 3-oxoacyl-CoA + NADH + H(+) [RHEA:22432]
  a 4-saturated-(3S)-3-hydroxyacyl-CoA = a (3E)-enoyl-CoA + H2O [RHEA:20724]
  (3S)-3-hydroxybutanoyl-CoA = (3R)-3-hydroxybutanoyl-CoA [RHEA:21760]
Member: enoyl-CoA hydratase (EC 4.2.1.17); 3-hydroxyacyl-CoA dehydrogenase (EC 1.1.1.35); 3-hydroxybutyryl-CoA epimerase (EC 5.1.2.3); Delta(3)-Delta(2)-enoyl-CoA isomerase (EC 5.3.3.8). Genes: fadB (AMR76_17865, A0A0Q2RK59)
  a (3S)-3-hydroxyacyl-CoA = a (2E)-enoyl-CoA + H2O [RHEA:16105]
  a (3S)-3-hydroxyacyl-CoA + NAD(+) = a 3-oxoacyl-CoA + NADH + H(+) [RHEA:22432]
  a 4-saturated-(3S)-3-hydroxyacyl-CoA = a (3E)-enoyl-CoA + H2O [RHEA:20724]
  (3S)-3-hydroxybutanoyl-CoA = (3R)-3-hydroxybutanoyl-CoA [RHEA:21760]
  a (3E)-enoyl-CoA = a 4-saturated (2E)-enoyl-CoA [RHEA:45228]
  a (3Z)-enoyl-CoA = a 4-saturated (2E)-enoyl-CoA [RHEA:45900]
Member: long-chain-acyl-CoA dehydrogenase (EC 1.3.8.8); medium-chain acyl-CoA dehydrogenase (EC 1.3.8.7). Genes: AMR76_13590 (A0A0Q2MCT4), fadE (AMR76_14625, A0A0Q2QYU9)
  a long-chain 2,3-saturated fatty acyl-CoA + oxidized [electron-transfer flavoprotein] + H(+) = a long-chain (2E)-enoyl-CoA + reduced [electron-transfer flavoprotein] [RHEA:17721]
  a medium-chain 2,3-saturated fatty acyl-CoA + oxidized [electron-transfer flavoprotein] + H(+) = a medium-chain (2E)-enoyl-CoA + reduced [electron-transfer flavoprotein] [RHEA:14477]
Member: acetyl-CoA C-acyltransferase (EC 2.3.1.16). Genes: fadI (AMR76_12565, A0A0Q2MC78), fadA (AMR76_17870, A0A0Q2MXP0)
  an acyl-CoA + acetyl-CoA = a 3-oxoacyl-CoA + CoA [RHEA:21564]
